One subsystem of KBase model GCF_000222305.1, a genome-scale metabolic model of Borreliella bissettiae DN127: 5 reactions.
The model file names no subsystems; reactions are grouped by the subsystem or pathway that their identifiers have in BiGG, VMH, KEGG or MetaCyc, so a group may be only a fragment of its pathway.

1. rxn03012, EC 3.5.99.-
   L-2-Amino-6-oxopimelate → H2O + H+ + tetrahydrodipicolinate  (cytosol)

2. UDP-N-acetylmuramoyl-L-alanyl-D-glutamate:(L)-meso-2,6-diaminoheptanedioate gamma-ligase (ADP-forming), EC 6.3.2.13
   ATP + meso-2,6-Diaminopimelate + UDP-N-acetylmuramoyl-L-alanyl-D-glutamate → ADP + Phosphate + H+ + UDP-N-acetylmuramoyl-L-alanyl-D-gamma-glutamyl-meso-2-6-diaminopimelate  (cytosol)

3. UDP-N-acetylmuramoyl-L-alanyl-D-glutamyl-meso-2,6-diaminoheptanedioate:D-alanyl-D-alanine ligase(ADP-forming), EC 6.3.2.10, 6.3.2.15
   ATP + Ala-Ala + UDP-N-acetylmuramoyl-L-alanyl-D-gamma-glutamyl-meso-2-6-diaminopimelate → ADP + Phosphate + H+ + UDP-N-acetylmuramoyl-L-alanyl-D-glutamyl-6-carboxy-L-lysyl-D-alanyl- D-alanine  (cytosol)

4. meso-2,6-diaminoheptanedioate carboxy-lyase (L-lysine-forming), EC 4.1.1.20
   H+ + meso-2,6-Diaminopimelate → CO2 + L-Lysine  (cytosol)

5. 2,3,4,5-Tetrahydrodipicolinate:NADP+ oxidoreductase, EC 1.3.1.26
   NADPH + H+ + Dihydrodipicolinate → NADP + tetrahydrodipicolinate  (cytosol)

Subsystem: Lysine biosynthesis